One subsystem of AGORA2 Lachnospiraceae nov ERR1022381, a genome-scale metabolic model of Lachnospiraceae nov ERR1022381, version 2.01: 8 reactions and 6 genes.
Reactions are grouped by the subsystem they have in other AGORA2 strains.

1. acetyl-CoA C-acyltransferase (butanoyl-CoA) (r), EC 2.3.1.16
   Acetyl-CoA + Butanoyl-CoA <-> 3-Oxohexanoyl-CoA + CoA  (cytoplasm)
   Genes: ERR1022381.contigs.RAST.CDS.616 or ERR1022381.contigs.RAST.CDS.266 or ERR1022381.contigs.RAST.CDS.3498 or ERR1022381.contigs.RAST.CDS.266 or ERR1022381.contigs.RAST.CDS.3498 or ERR1022381.contigs.RAST.CDS.616
   MetaNetX MNXR343

2. acetyl-CoA C-acyltransferase (hexanoyl-CoA) (r), EC 2.3.1.16
   Acetyl-CoA + Hexanoyl-CoA (n-C6:0CoA) <-> 3-Oxooctanoyl-CoA + CoA  (cytoplasm)
   Genes: ERR1022381.contigs.RAST.CDS.266 or ERR1022381.contigs.RAST.CDS.3498 or ERR1022381.contigs.RAST.CDS.616
   MetaNetX MNXR344

3. acetyl-CoA C-acyltransferase (octanoyl-CoA) (r), EC 2.3.1.16
   Acetyl-CoA + Octanoyl-CoA (n-C8:0CoA) <-> 3-Oxodecanoyl-CoA + CoA  (cytoplasm)
   Genes: ERR1022381.contigs.RAST.CDS.616 or ERR1022381.contigs.RAST.CDS.266 or ERR1022381.contigs.RAST.CDS.3498
   MetaNetX MNXR345

4. acetyl-CoA C-acyltransferase (decanoyl-CoA) (r), EC 2.3.1.16
   Acetyl-CoA + Decanoyl-CoA (n-C10:0CoA) <-> 3-Oxododecanoyl-CoA + CoA  (cytoplasm)
   Genes: ERR1022381.contigs.RAST.CDS.3498 or ERR1022381.contigs.RAST.CDS.266 or ERR1022381.contigs.RAST.CDS.616
   MetaNetX MNXR346

5. acetyl-CoA C-acyltransferase (dodecanoyl-CoA) (r), EC 2.3.1.16
   Acetyl-CoA + Dodecanoyl-CoA (n-C12:0CoA) <-> 3-Oxotetradecanoyl-CoA + CoA  (cytoplasm)
   Genes: ERR1022381.contigs.RAST.CDS.616 or ERR1022381.contigs.RAST.CDS.266 or ERR1022381.contigs.RAST.CDS.3498
   MetaNetX MNXR347

6. acetyl-CoA C-acyltransferase (tetradecanoyl-CoA) (r), EC 2.3.1.16
   Acetyl-CoA + Tetradecanoyl-CoA (n-C14:0CoA) <-> 3-oxopalmitoyl-CoA(4-) + CoA  (cytoplasm)
   Genes: ERR1022381.contigs.RAST.CDS.616 or ERR1022381.contigs.RAST.CDS.3498 or ERR1022381.contigs.RAST.CDS.266
   MetaNetX MNXR348

7. Acetyl Coenzyme A Acp Transacylase, EC 2.3.1.38
   acyl carrier protein + Acetyl-CoA <-> Acetyl-ACP + CoA  (cytoplasm)
   Genes: ERR1022381.contigs.RAST.CDS.4015 and ERR1022381.contigs.RAST.CDS.4020
   MetaNetX MNXR35617

8. Malonyl Coenzyme A-Acp Transacylase, EC 2.3.1.85
   acyl carrier protein + Malonyl-CoA <-> CoA + Malonyl-[acyl-carrier protein]  (cytoplasm)
   Genes: ERR1022381.contigs.RAST.CDS.4018
   MetaNetX MNXR35619

Subsystem: Fatty acid oxidation